# RNA degradation - Moritella marina
KEGG pathway mmaa03018
Organism: Moritella marina (Prokaryotes > Bacteria > other Gammaproteobacteria > Moritella)
Projected from a reference pathway through KEGG orthologs, so not all of it need apply to this organism.
Only part of this genome's gene assignments is listed here.
Class: Genetic Information Processing > Folding, sorting and degradation

The correct processing, quality control and turnover of cellular RNA molecules are critical to many aspects in the expression of genetic information. In eukaryotes, two major pathways of mRNA decay exist and both pathways are initiated by poly(A) shortening of the mRNA. In the 5' to 3' pathway, this is followed by decapping which then permits the 5' to 3' exonucleolytic degradation of transcripts. In the 3' to 5' pathway, the exosome, a large multisubunit complex, plays a key role. The exosome exists in archaeal cells, too. In bacteria, endoribonuclease E, a key enzyme involved in RNA decay and processing, organizes a protein complex called degradosome. RNase E or R interacts with the phosphate-dependent exoribonuclease polynucleotide phosphorylase, DEAD-box helicases, and additional factors in the RNA-degrading complex.

[Genes]
* pfkA (FR932_09815): 6-phosphofructokinase [K00850; EC 2.7.1.11]
* pnp (FR932_00470): polyribonucleotide nucleotidyltransferase [K00962; EC 2.7.7.8]
* pcnB (FR932_00735): polynucleotide adenylyltransferase PcnB [K00970; EC 2.7.7.19]
* FR932_15500: phosphopyruvate hydratase [K01689; EC 4.2.1.11]
* rho (FR932_17530): transcription termination factor Rho [K03628]
* FR932_12335: RecQ family ATP-dependent DNA helicase [K03654; EC 5.6.2.4]
* recQ (FR932_17360): DNA helicase RecQ [K03654; EC 5.6.2.4]
* hfq (FR932_15670): host factor-I protein [K03666]
* rhlB (FR932_17540): ATP-dependent RNA helicase RhlB [K03732; EC 5.6.2.7]
* dnaK (FR932_13820): molecular chaperone DnaK [K04043]
* groL (FR932_15845): chaperonin GroEL [K04077; EC 5.6.1.7]
* FR932_21020: DEAD/DEAH box helicase [K05592; EC 5.6.2.7]
* FR932_06275: ribonuclease E [K08300; EC 3.1.26.12]
* rppH (FR932_15380): putative (di)nucleoside polyphosphate hydrolase [K08311; EC 3.6.1.-]
* FR932_02080: DEAD/DEAH box helicase [K11927; EC 5.6.2.7]
* FR932_05785: DEAD/DEAH box helicase [K11927; EC 5.6.2.7]
* FR932_07220: DEAD/DEAH box helicase [K11927; EC 5.6.2.7]
* FR932_07510: DEAD/DEAH box helicase [K11927; EC 5.6.2.7]
* FR932_07990: DEAD/DEAH box helicase [K11927; EC 5.6.2.7]
* FR932_09180: DEAD/DEAH box helicase [K11927; EC 5.6.2.7]
* FR932_19820: ribonuclease R [K12573; EC 3.1.13.1]
